Organism: Aspergillus carbonarius ITEM 5010. Proteins placed by automatic annotation (unreviewed entries).

Sub-pathway: acetoacetyl-CoA from succinyl-CoA
Step 1 of 1: 3-oxoacid CoA-transferase (EC 2.8.3.5). Genes: ASPCADRAFT_46182 (A0A1R3RRU2), ASPCADRAFT_125443 (A0A1R3S126)
  a 3-oxo acid + succinyl-CoA = a 3-oxoacyl-CoA + succinate [RHEA:24564]

Pathway: succinyl-CoA degradation (ketone metabolism) in Aspergillus carbonarius ITEM 5010.
